Organism: Schizosaccharomyces pombe

Inferred computationally, by protein orthology, from the curated human pathway; names of forms and residue numbers follow that pathway's proteins.

Steps:

Reaction 1: ADH7 dehydrogenates 10-OH-DECA
Inputs: NAD + 10-OH-DECA
Outputs: 10-oxo-DECA + H+ + NADH
Takes place in: cytosol
Catalysed by: ADH7:2Zn2+ dimer, omega-hydroxydecanoate dehydrogenase activity (EC 1.1.1.66)
Where:
  10-OH-DECA = 10-hydroxycaprate
  10-oxo-DECA = 10-oxocaprate
  ADH7:2Zn2+ dimer = complex of 4 Zn2+, 2 Homologues of ADH7
  Homologues of ADH7 = any of ADH7 (SPCC13B11.04c), ADH7 (SPBC1539.07c)
Evidence (PubMed): 9600267

Members (2): SPBC1539.07c, SPCC13B11.04c

Name of the pathway: Fatty acids
Reactome R-SPO-211935; GO: fatty acid metabolic process (GO:0006631)

Part of: Cytochrome P450 - arranged by substrate type

Evidence (PubMed): 16824612, 17164129